L-proline biosynthesis in Pseudooceanicola marinus

Class: Amino-acid biosynthesis. Proteins placed by automatic annotation (unreviewed entries).

Sub-pathway: L-glutamate 5-semialdehyde from L-glutamate
Step 1 of 2: glutamate 5-kinase (EC 2.7.2.11). Genes: proB (PSM7751_03952, A0A1X7A7Q8)
  L-glutamate + ATP = L-glutamyl 5-phosphate + ADP [RHEA:14877]
Step 2 of 2: glutamate-5-semialdehyde dehydrogenase (EC 1.2.1.41). Genes: proA_2 (PSM7751_03951, A0A1X7A886)
  L-glutamate 5-semialdehyde + phosphate + NADP(+) = L-glutamyl 5-phosphate + NADPH + H(+) [RHEA:19541]

Sub-pathway: L-proline from L-glutamate 5-semialdehyde
Step 1 of 1: pyrroline-5-carboxylate reductase (EC 1.5.1.2). Genes: proC_1 (PSM7751_00474, A0A1X6YBG2)
  L-proline + NAD(+) = (S)-1-pyrroline-5-carboxylate + NADH + 2 H(+) [RHEA:14105]
  L-proline + NADP(+) = (S)-1-pyrroline-5-carboxylate + NADPH + 2 H(+) [RHEA:14109]
Step 1 of 1: pyrroline-5-carboxylate reductase (EC 1.5.1.2). Genes: proC_2 (PSM7751_02026, A0A1X6Z8Z0)
  L-proline + NADP(+) = (S)-1-pyrroline-5-carboxylate + NADPH + 2 H(+) [RHEA:14109]
  L-proline + NAD(+) = (S)-1-pyrroline-5-carboxylate + NADH + 2 H(+) [RHEA:14105]
